A KEGG organism pathway
Organism: Yinghuangia sp. ASG 101 (Prokaryotes > Bacteria > Actinomycetota > Yinghuangia)
Derived from the reference map by orthology, which does not show that the pathway is active here.

Reactions:
  Geranylgeranyl diphosphate => Prephytoene diphosphate. 2 Geranylgeranyl diphosphate <=> Diphosphate + Prephytoene diphosphate (R02065, EC 2.5.1.32). Catalysed by 15-cis-phytoene synthase: hpnD (LO772_08850).
  Prephytoene diphosphate => 15-cis-Phytoene. Prephytoene diphosphate <=> Diphosphate + 15-cis-Phytoene (R04218, EC 2.5.1.32). Catalysed by 15-cis-phytoene synthase: hpnD.
  Prephytoene diphosphate => 15-cis-Phytoene. Prephytoene diphosphate <=> all-trans-Phytoene + Diphosphate (R07270, EC 2.5.1.32). Catalysed by 15-cis-phytoene synthase: hpnD.

The pathway described above: Carotenoid biosynthesis - Yinghuangia sp. ASG 101
KEGG pathway yia00906
Class: Metabolism > Metabolism of terpenoids and polyketides
